Organism: Eudyptes filholi. Proteins placed by automatic annotation (unreviewed entries).

Sub-pathway: pyridoxal 5'-phosphate from pyridoxal
Step 1 of 1: pyridoxal kinase (EC 2.7.1.35). Genes: Pdxk (FQV13_0008568, A0A8K0BFA6)
  pyridoxal + ATP = pyridoxal 5'-phosphate + ADP + H(+) [RHEA:10224]
  pyridoxine + ATP = pyridoxine 5'-phosphate + ADP + H(+) [RHEA:25108]
  pyridoxamine + ATP = pyridoxamine 5'-phosphate + ADP + H(+) [RHEA:25104]

Not placed at a step:
Other members. Genes: Pnpo (FQV13_0004472, A0A8K0BLH8)

Pathway: pyridoxal 5'-phosphate salvage (cofactor metabolism) in Eudyptes filholi.
